One subsystem of Lelliottia_amnigena_S30_bc30_testmultiplegenomes (TheMEMOLab/SalmonMicrobialGenomeAtlas_SMGA), a genome-scale metabolic model of Lelliottia amnigena: 36 reactions and 40 genes.

1. 5-deoxyadenosine nuclosidase
   5-Deoxyadenosine + H2O → 5-deoxyribose + Adenine  (cytosol)

2. acetylglutamate kinase, EC 2.7.2.8
   N-acetyl-L-glutamate(2-) + ATP → N-acetyl-L-gamma-glutamyl phosphate(3-) + ADP  (cytosol)
   Genes: Lelliottia_amnigena_S30_bc30__testmultiplegenomes.RAST.CDS.2280 or Lelliottia_amnigena_S30_bc30__testmultiplegenomes.RAST.CDS.2279

3. Trans-aconitate methyltransferase, EC 2.1.1.144
   trans-Aconitate + S-Adenosyl-L-methionine → E-3-carboxy-2-pentenedioate 6-methyl ester + S-Adenosyl-L-homocysteine  (cytosol)
   Genes: Lelliottia_amnigena_S30_bc30__testmultiplegenomes.RAST.CDS.4638 or Lelliottia_amnigena_S30_bc30__testmultiplegenomes.RAST.CDS.4639

4. acetylornithine transaminase, EC 2.6.1.11
   N(2)-acetyl-L-ornithine + 2-Oxoglutarate ⇌ 2-acetamido-5-oxopentanoate + L-glutamate  (cytosol)
   Genes: Lelliottia_amnigena_S30_bc30__testmultiplegenomes.RAST.CDS.2555 or Lelliottia_amnigena_S30_bc30__testmultiplegenomes.RAST.CDS.2554

5. glutamate 5-kinase, EC 2.7.2.11
   ATP + L-glutamate → ADP + L-Glutamate 5-phosphate  (cytosol)
   Genes: Lelliottia_amnigena_S30_bc30__testmultiplegenomes.RAST.CDS.1283

6. Glutamate-5-semialdehyde dehydrogenase, reversible
   L-Glutamate 5-phosphate + H+ + NADPH ⇌ L-Glutamate 5-semialdehyde + NADP+ + phosphate  (cytosol)
   Genes: Lelliottia_amnigena_S30_bc30__testmultiplegenomes.RAST.CDS.1282

7. Adenosylmethionine Decarboxylase, EC 4.1.1.50
   S-Adenosyl-L-methionine + H+ → S-Adenosylmethioninamine + CO2  (cytosol)
   Genes: Lelliottia_amnigena_S30_bc30__testmultiplegenomes.RAST.CDS.1388

8. allophanate hydrolase, EC 3.5.1.54
   Allophanate + H2O + 3 H+ → 2 CO2 + 2 Ammonium  (cytosol)
   Genes: Lelliottia_amnigena_S30_bc30__testmultiplegenomes.RAST.CDS.885 and Lelliottia_amnigena_S30_bc30__testmultiplegenomes.RAST.CDS.884

9. amidase, EC 3.5.1.4
   4-Guanidinobutanamide + H2O → 4-Guanidinobutanoate + Ammonium  (cytosol)
   Genes: Lelliottia_amnigena_S30_bc30__testmultiplegenomes.RAST.CDS.944 or Lelliottia_amnigena_S30_bc30__testmultiplegenomes.RAST.CDS.1295

10. amidase, EC 3.5.1.11, 3.5.1.4
   H2O + 2-Phenylacetamide → Ammonium + phenylacetate  (cytosol)
   Genes: Lelliottia_amnigena_S30_bc30__testmultiplegenomes.RAST.CDS.944 or Lelliottia_amnigena_S30_bc30__testmultiplegenomes.RAST.CDS.1295

11. amidase, EC 3.5.1.4
   Acetamide + H2O → Acetate + Ammonium  (cytosol)
   Genes: Lelliottia_amnigena_S30_bc30__testmultiplegenomes.RAST.CDS.1295 or Lelliottia_amnigena_S30_bc30__testmultiplegenomes.RAST.CDS.944

12. amidase, EC 3.5.1.4
   Acrylamide + H2O → acrylate + Ammonium  (cytosol)
   Genes: Lelliottia_amnigena_S30_bc30__testmultiplegenomes.RAST.CDS.1295 or Lelliottia_amnigena_S30_bc30__testmultiplegenomes.RAST.CDS.944

13. Arginine deiminase
   L-arginine + H2O → L-citrulline + Ammonium  (cytosol)
   Genes: Lelliottia_amnigena_S30_bc30__testmultiplegenomes.RAST.CDS.1637

14. arginine decarboxylase, EC 4.1.1.19
   L-arginine + H+ → agmatinium(2+) + CO2  (cytosol)
   Genes: Lelliottia_amnigena_S30_bc30__testmultiplegenomes.RAST.CDS.3025

15. agmatinase, EC 3.5.3.11
   agmatinium(2+) + H2O → Putrescine + Urea  (cytosol)
   Genes: Lelliottia_amnigena_S30_bc30__testmultiplegenomes.RAST.CDS.3026

16. Putrescine Transaminase, EC 2.6.1.29, 2.6.1.82
   2-Oxoglutarate + Putrescine → 4-Aminobutanal + L-glutamate  (cytosol)
   Genes: Lelliottia_amnigena_S30_bc30__testmultiplegenomes.RAST.CDS.2839

17. urease, EC 3.5.1.5
   H2O + 2 H+ + Urea → CO2 + 2 Ammonium  (cytosol)
   Genes: (Lelliottia_amnigena_S30_bc30__testmultiplegenomes.RAST.CDS.2867 and Lelliottia_amnigena_S30_bc30__testmultiplegenomes.RAST.CDS.2866 and Lelliottia_amnigena_S30_bc30__testmultiplegenomes.RAST.CDS.2865 and Lelliottia_amnigena_S30_bc30__testmultiplegenomes.RAST.CDS.2871) or (Lelliottia_amnigena_S30_bc30__testmultiplegenomes.RAST.CDS.2868 and Lelliottia_amnigena_S30_bc30__testmultiplegenomes.RAST.CDS.2869 and Lelliottia_amnigena_S30_bc30__testmultiplegenomes.RAST.CDS.2870)

18. Arginine succinyltransferase, EC 2.3.1.109
   L-arginine + Succinyl-CoA → CoA + H+ + N2-Succinyl-L-arginine  (cytosol)
   Genes: Lelliottia_amnigena_S30_bc30__testmultiplegenomes.RAST.CDS.381

19. Succinylarginine dihydrolase, EC 3.5.3.23
   2 H2O + 2 H+ + N2-Succinyl-L-arginine → CO2 + 2 Ammonium + N2-Succinyl-L-ornithine  (cytosol)
   Genes: Lelliottia_amnigena_S30_bc30__testmultiplegenomes.RAST.CDS.379

20. Succinylornithine transaminase, EC 2.6.1.81
   2-Oxoglutarate + N2-Succinyl-L-ornithine → L-glutamate + N2-Succinyl-L-glutamate 5-semialdehyde  (cytosol)
   Genes: Lelliottia_amnigena_S30_bc30__testmultiplegenomes.RAST.CDS.382

21. Succinylglutamic semialdehyde dehydrogenase, EC 1.2.1.71
   H2O + NAD+ + N2-Succinyl-L-glutamate 5-semialdehyde → 2 H+ + NADH + N2-Succinyl-L-glutamate  (cytosol)
   Genes: Lelliottia_amnigena_S30_bc30__testmultiplegenomes.RAST.CDS.380

22. Succinylglutamate desuccinylase, EC 3.5.1.96
   H2O + N2-Succinyl-L-glutamate → L-glutamate + Succinate  (cytosol)
   Genes: Lelliottia_amnigena_S30_bc30__testmultiplegenomes.RAST.CDS.378

23. Carbamate kinase, EC 2.7.2.2
   ATP + CO2 + Ammonium ⇌ ADP + Carbamoyl phosphate + 2 H+  (cytosol)
   Genes: Lelliottia_amnigena_S30_bc30__testmultiplegenomes.RAST.CDS.1638

24. Creatinine iminohydrolase
   creatinine + H2O + H+ ⇌ N-Methylhydantoin + Ammonium  (cytosol)
   Genes: Lelliottia_amnigena_S30_bc30__testmultiplegenomes.RAST.CDS.2547

25. 2-dehydro-3-deoxy-phosphogluconate aldolase, EC 4.1.3.16, 4.1.3.42
   4-hydroxy-2-oxoglutarate(2-) ⇌ glyoxylate + Pyruvate  (cytosol)
   Genes: Lelliottia_amnigena_S30_bc30__testmultiplegenomes.RAST.CDS.4121 and Lelliottia_amnigena_S30_bc30__testmultiplegenomes.RAST.CDS.4121

26. methylthioadenosine nucleosidase, EC 3.2.2.16, 3.2.2.9
   5-Methylthioadenosine + H2O → 5-Methylthio-D-ribose + Adenine  (cytosol)
   Genes: Lelliottia_amnigena_S30_bc30__testmultiplegenomes.RAST.CDS.1355 and Lelliottia_amnigena_S30_bc30__testmultiplegenomes.RAST.CDS.1355

27. 5-methylthioribose kinase, EC 2.7.1.100
   5-Methylthio-D-ribose + ATP → 5-Methylthio-5-deoxy-D-ribose 1-phosphate + ADP + H+  (cytosol)
   Genes: Lelliottia_amnigena_S30_bc30__testmultiplegenomes.RAST.CDS.973

28. 5-Methylthioribose-1-Phosphate Isomerase, EC 5.3.1.23
   5-Methylthio-5-deoxy-D-ribose 1-phosphate ⇌ 5-Methylthio-5-deoxy-D-ribulose 1-phosphate  (cytosol)
   Genes: Lelliottia_amnigena_S30_bc30__testmultiplegenomes.RAST.CDS.972

29. 5-Methylthio-5-Deoxy-D-Ribulose 1-Phosphate Dehydratase, EC 4.2.1.109
   5-Methylthio-5-deoxy-D-ribulose 1-phosphate → 2,3-diketo-5-methylthio-1-phosphopentane + H2O  (cytosol)
   Genes: Lelliottia_amnigena_S30_bc30__testmultiplegenomes.RAST.CDS.967

30. L-ProlineNADP+ 5-oxidoreductase
   NADP+ + L-proline ⇌ 1-Pyrroline-5-carboxylate + 2 H+ + NADPH  (cytosol)
   Genes: Lelliottia_amnigena_S30_bc30__testmultiplegenomes.RAST.CDS.1241

31. L-ProlineNAD+ 5-Oxidoreductase, EC 1.5.1.2, 1.5.99.8
   NAD+ + L-proline → 1-Pyrroline-5-carboxylate + 2 H+ + NADH  (cytosol)
   Genes: Lelliottia_amnigena_S30_bc30__testmultiplegenomes.RAST.CDS.1241

32. Proline Dehydrogenase, EC 1.5.-.-, 1.5.99.8
   FAD + L-proline → 1-Pyrroline-5-carboxylate + FADH2 + H+  (cytosol)
   Genes: Lelliottia_amnigena_S30_bc30__testmultiplegenomes.RAST.CDS.558

33. Glutathionylspermidine amidase, EC 3.5.1.-, 3.5.1.78
   Glutathionylspermidine + H2O → Reduced glutathione + Spermidine  (cytosol)
   Genes: Lelliottia_amnigena_S30_bc30__testmultiplegenomes.RAST.CDS.2944

34. Glutathionylspermidine synthetase, EC 6.3.1.8, 6.3.1.9
   ATP + Reduced glutathione + Spermidine → ADP + Glutathionylspermidine + H+ + phosphate  (cytosol)
   Genes: Lelliottia_amnigena_S30_bc30__testmultiplegenomes.RAST.CDS.2944

35. Spermidine acetyltransferase, EC 2.3.1.57
   Acetyl-CoA + Spermidine → N(1)-acetylspermidinium(2+) + CoA + H+  (cytosol)
   Genes: Lelliottia_amnigena_S30_bc30__testmultiplegenomes.RAST.CDS.14

36. Spermidine acetyltransferase (N8), EC 2.3.1.57, 2.6.1.29
   Acetyl-CoA + Spermidine → CoA + H+ + N(8)-acetylspermidinium(2+)  (cytosol)
   Genes: Lelliottia_amnigena_S30_bc30__testmultiplegenomes.RAST.CDS.14

Genes: Lelliottia_amnigena_S30_bc30__testmultiplegenomes.RAST.CDS.2280, Lelliottia_amnigena_S30_bc30__testmultiplegenomes.RAST.CDS.2279, Lelliottia_amnigena_S30_bc30__testmultiplegenomes.RAST.CDS.4638, Lelliottia_amnigena_S30_bc30__testmultiplegenomes.RAST.CDS.4639, Lelliottia_amnigena_S30_bc30__testmultiplegenomes.RAST.CDS.2555, Lelliottia_amnigena_S30_bc30__testmultiplegenomes.RAST.CDS.2554, Lelliottia_amnigena_S30_bc30__testmultiplegenomes.RAST.CDS.1388, Lelliottia_amnigena_S30_bc30__testmultiplegenomes.RAST.CDS.3026, Lelliottia_amnigena_S30_bc30__testmultiplegenomes.RAST.CDS.885, Lelliottia_amnigena_S30_bc30__testmultiplegenomes.RAST.CDS.884, Lelliottia_amnigena_S30_bc30__testmultiplegenomes.RAST.CDS.944, Lelliottia_amnigena_S30_bc30__testmultiplegenomes.RAST.CDS.1295, Lelliottia_amnigena_S30_bc30__testmultiplegenomes.RAST.CDS.1637, Lelliottia_amnigena_S30_bc30__testmultiplegenomes.RAST.CDS.3025, Lelliottia_amnigena_S30_bc30__testmultiplegenomes.RAST.CDS.381, Lelliottia_amnigena_S30_bc30__testmultiplegenomes.RAST.CDS.1638, Lelliottia_amnigena_S30_bc30__testmultiplegenomes.RAST.CDS.2547, Lelliottia_amnigena_S30_bc30__testmultiplegenomes.RAST.CDS.4121, Lelliottia_amnigena_S30_bc30__testmultiplegenomes.RAST.CDS.1282, Lelliottia_amnigena_S30_bc30__testmultiplegenomes.RAST.CDS.1283, Lelliottia_amnigena_S30_bc30__testmultiplegenomes.RAST.CDS.2944, Lelliottia_amnigena_S30_bc30__testmultiplegenomes.RAST.CDS.967, Lelliottia_amnigena_S30_bc30__testmultiplegenomes.RAST.CDS.1355, Lelliottia_amnigena_S30_bc30__testmultiplegenomes.RAST.CDS.972, Lelliottia_amnigena_S30_bc30__testmultiplegenomes.RAST.CDS.973, Lelliottia_amnigena_S30_bc30__testmultiplegenomes.RAST.CDS.1241, Lelliottia_amnigena_S30_bc30__testmultiplegenomes.RAST.CDS.558, Lelliottia_amnigena_S30_bc30__testmultiplegenomes.RAST.CDS.2839, Lelliottia_amnigena_S30_bc30__testmultiplegenomes.RAST.CDS.379, Lelliottia_amnigena_S30_bc30__testmultiplegenomes.RAST.CDS.378, Lelliottia_amnigena_S30_bc30__testmultiplegenomes.RAST.CDS.380, Lelliottia_amnigena_S30_bc30__testmultiplegenomes.RAST.CDS.382, Lelliottia_amnigena_S30_bc30__testmultiplegenomes.RAST.CDS.14, Lelliottia_amnigena_S30_bc30__testmultiplegenomes.RAST.CDS.2867, Lelliottia_amnigena_S30_bc30__testmultiplegenomes.RAST.CDS.2866, Lelliottia_amnigena_S30_bc30__testmultiplegenomes.RAST.CDS.2865, Lelliottia_amnigena_S30_bc30__testmultiplegenomes.RAST.CDS.2871, Lelliottia_amnigena_S30_bc30__testmultiplegenomes.RAST.CDS.2868, Lelliottia_amnigena_S30_bc30__testmultiplegenomes.RAST.CDS.2869, Lelliottia_amnigena_S30_bc30__testmultiplegenomes.RAST.CDS.2870

Subsystem: Arginine and proline metabolism